Starch biosynthesis in Chlamydomonas eustigma

Class: Glycan biosynthesis. Proteins placed by automatic annotation (unreviewed entries).

Member: glucose-1-phosphate adenylyltransferase (EC 2.7.7.27). Genes: CEUSTIGMA_g7224.t1 (A0A250X9N3), CEUSTIGMA_g11241.t1 (A0A250XLA7)
  alpha-D-glucose 1-phosphate + ATP + H(+) = ADP-alpha-D-glucose + diphosphate [RHEA:12120]
Member: starch synthase (EC 2.4.1.21). Genes: CEUSTIGMA_g459.t1 (A0A250WQ91), CEUSTIGMA_g4077.t1 (A0A250X0M5), CEUSTIGMA_g6790.t1 (A0A250X8D9), CEUSTIGMA_g7168.t1 (A0A250X9I6), CEUSTIGMA_g11203.t1 (A0A250XL22)
  [(1->4)-alpha-D-glucosyl](n) + ADP-alpha-D-glucose = [(1->4)-alpha-D-glucosyl](n+1) + ADP + H(+) [RHEA:18189]
Other members. Genes: CEUSTIGMA_g947.t1 (A0A250WRM9), CEUSTIGMA_g4505.t1 (A0A250X296), CEUSTIGMA_g6031.t1 (A0A250X6S9), CEUSTIGMA_g10529.t1 (A0A250XJ92)
